Sphingolipid metabolism - Limulus polyphemus (Atlantic horseshoe crab)
KEGG pathway lpol00600
Organism: Limulus polyphemus (Atlantic horseshoe crab) (Eukaryotes > Animals > other Arthropods > Chelicerates)
Genes are placed on KEGG's reference pathway by orthology. The organism may not use every step.
Class: Metabolism > Lipid metabolism

## Sphingosine biosynthesis (module M00099, partly present)
Step 1: Palmitoyl-CoA => 3-Dehydrosphinganine. Palmitoyl-CoA + L-Serine <=> 3-Dehydrosphinganine + CoA + CO2 (R01281, EC 2.3.1.50). Catalysed by serine palmitoyltransferase: Spt-I (106457863), 106460509, lace (106464225).
Step 2: 3-Dehydrosphinganine => Sphinganine. Reaction R02978. No gene is listed for this step.
Step 3: Sphinganine => Dihydroceramide. Acyl-CoA + Sphinganine <=> CoA + Dihydroceramide (R06517, EC 2.3.1.291, 2.3.1.299). Catalysed by sphingoid base N-stearoyltransferase: 106457003, 106470921; sphingoid base N-palmitoyltransferase: 106458468, 106464745, 106475190.
Step 4: Dihydroceramide => N-Acylsphingosine. Dihydroceramide + 2 Ferrocytochrome b5 + Oxygen + 2 H+ <=> N-Acylsphingosine + 2 Ferricytochrome b5 + 2 H2O (R06519, EC 1.14.19.17). Catalysed by sphingolipid 4-desaturase/C4-monooxygenase: ifc (106477636).
Step 5: N-Acylsphingosine => Sphingosine. N-Acylsphingosine + H2O <=> Fatty acid + Sphingosine (R01494, EC 3.5.1.23). Catalysed by alkaline ceramidase: bwa (106478634); acid ceramidase: 106478798; neutral ceramidase: CDase (106468354).

## Further reactions
- N-Acylsphingosine => Glucosylceramide. UDP-glucose + N-Acylsphingosine <=> UDP + Glucosylceramide (R01497, EC 2.4.1.80). Catalysed by ceramide glucosyltransferase: 106466956, 106474689.
- Sphingosine => Sphingosine 1-phosphate. Sphingosine + ATP <=> Sphingosine 1-phosphate + ADP (R01926, EC 2.7.1.91). Catalysed by sphingosine kinase: 106467218, 106475853.
- Dihydroceramide => Sphinganine. Dihydroceramide + H2O <=> Fatty acid + Sphinganine (R06518, EC 3.5.1.23). Catalysed by acid ceramidase: 106478798; neutral ceramidase: CDase.
- Sphinganine => Sphinganine 1-phosphate. ATP + Sphinganine <=> ADP + Sphinganine 1-phosphate (R02976, EC 2.7.1.91). Catalysed by sphingosine kinase: 106467218, 106475853.
- Sphinganine 1-phosphate => Sphinganine. Sphinganine 1-phosphate + H2O <=> Sphinganine + Orthophosphate (R06520, EC 3.1.3.4). Catalysed by phospholipid phosphatase: 106461424, 106466944, 106468157, 106470867, 106472963; sphingosine-1-phosphate phosphatase 1: 106465598.
- Phytoceramide => Phytosphingosine. Phytoceramide + H2O <=> Fatty acid + Phytosphingosine (R06528, EC 3.5.1.23). Catalysed by acid ceramidase: 106478798; neutral ceramidase: CDase.
- N-Acylsphingosine => Ceramide 1-phosphate. ATP + N-Acylsphingosine <=> ADP + Ceramide 1-phosphate (R01495, EC 2.7.1.138). Catalysed by ceramide kinase: 106470008.
- Ceramide 1-phosphate => N-Acylsphingosine. Ceramide 1-phosphate + H2O <=> N-Acylsphingosine + Orthophosphate (R06522, EC 3.1.3.4). Catalysed by phospholipid phosphatase: 106461424, 106466944, 106468157, 106470867, 106472963; sphingosine-1-phosphate phosphatase 1: 106465598.
- N-Acylsphingosine => Ceramide phosphoethanolamine. CDP-ethanolamine + N-Acylsphingosine <=> CMP + Ceramide phosphoethanolamine (R01503, EC 2.7.8.48). Catalysed by ceramide phosphoethanolamine synthase: 106471127.
- Sphingomyelin => N-Acylsphingosine. Sphingomyelin + H2O <=> N-Acylsphingosine + Choline phosphate (R02541, EC 3.1.4.12). Catalysed by sphingomyelin phosphodiesterase: 106461227, 106478068; sphingomyelin phosphodiesterase 2: nSMase (106475447); sphingomyelin phosphodiesterase 4: 106465515.
- N-Acylsphingosine <=> Sphingomyelin. N-Acylsphingosine + Phosphatidylcholine <=> Sphingomyelin + 1,2-Diacyl-sn-glycerol (R08969, EC 2.7.8.27). Catalysed by sphingomyelin synthase / ceramide phosphoethanolamine synthase / phosphatidylethanolamine phospholipase C: 106458106, 106463418, 106463666, 106471658.
- N-Acylsphingosine => Ceramide phosphoethanolamine. Phosphatidylethanolamine + N-Acylsphingosine <=> Ceramide phosphoethanolamine + 1,2-Diacyl-sn-glycerol (R13541, EC 2.7.8.48). Catalysed by sphingomyelin synthase / ceramide phosphoethanolamine synthase / phosphatidylethanolamine phospholipase C: 106458106, 106463418, 106463666, 106471658; ceramide phosphoethanolamine synthase / phosphatidylethanolamine phospholipase C: SMSr (106478659).
- Galactosylceramide => Sulfatide. 3'-Phosphoadenylyl sulfate + Galactosylceramide <=> Adenosine 3',5'-bisphosphate + Sulfatide (R04017, EC 2.8.2.11). Catalysed by galactosylceramide sulfotransferase: 106457099, 106475581.
- Digalactosylceramide => Digalactosylceramide sulfate. 3'-Phosphoadenylyl sulfate + Digalactosylceramide <=> Adenosine 3',5'-bisphosphate + Digalactosylceramide sulfate (R05105, EC 2.8.2.11). Catalysed by galactosylceramide sulfotransferase: 106457099, 106475581.
- Sphingosine => N-Acylsphingosine. Acyl-CoA + Sphingosine <=> CoA + N-Acylsphingosine (R01496, EC 2.3.1.291, 2.3.1.299). Catalysed by sphingoid base N-stearoyltransferase: 106457003, 106470921; sphingoid base N-palmitoyltransferase: 106458468, 106464745, 106475190.
- Glucosylceramide => N-Acylsphingosine. Glucosylceramide + H2O <=> D-Glucose + N-Acylsphingosine (R01498, EC 3.2.1.45). Catalysed by glucosylceramidase: 106473865.
- Lactosylceramide => Glucosylceramide. Lactosylceramide + H2O <=> Glucosylceramide + D-Galactose (R03355, EC 3.2.1.23). Catalysed by beta-galactosidase: 106467678.
- Lactosylceramide => Lactosylceramide sulfate. 3'-Phosphoadenylyl sulfate + Lactosylceramide <=> Adenosine 3',5'-bisphosphate + Lactosylceramide sulfate (R12960, EC 2.8.2.11). Catalysed by galactosylceramide sulfotransferase: 106457099, 106475581.
- Gangliotriaosylceramide-II3 sulfate => Lactosylceramide sulfate. Gangliotriaosylceramide-II3 sulfate + H2O <=> Lactosylceramide sulfate + N-Acetyl-D-galactosamine (R12963, EC 3.2.1.52). Catalysed by hexosaminidase: 106459098, 106464733, 106471210.
- Sphingosine 1-phosphate => Sphingosine. Sphingosine 1-phosphate + H2O <=> Sphingosine + Orthophosphate (R06521, EC 3.1.3.4). Catalysed by phospholipid phosphatase: 106461424, 106466944, 106468157, 106470867, 106472963; sphingosine-1-phosphate phosphatase 1: 106465598.
- Globoside => alpha-D-Galactosyl-(1->4)-beta-D-galactosyl-(1->4)-beta-D-glucosyl-(1<->1)-ceramide. alpha-D-Galactosyl-(1->4)-beta-D-galactosyl-(1->4)-beta-D-glucosyl-(1<->1)-ceramide + N-Acetyl-D-galactosamine <=> Globoside + H2O (R04184, EC 3.2.1.52). Catalysed by hexosaminidase: 106459098, 106464733, 106471210.
- D-Galactosyl-N-acetyl-D-galactosaminyl-(N-acetylneuraminyl)-D-galactosyl-D-glucosylceramide => N-Acetyl-D-galactosaminyl-(N-acetylneuraminyl)-D-galactosyl-D-glucosylceramide. D-Galactosyl-N-acetyl-D-galactosaminyl-(N-acetylneuraminyl)-D-galactosyl-D-glucosylceramide + H2O <=> N-Acetyl-D-galactosaminyl-(N-acetylneuraminyl)-D-galactosyl-D-glucosylceramide + D-Galactose (R04633, EC 3.2.1.23). Catalysed by beta-galactosidase: 106467678.
- N-Acetyl-D-galactosaminyl-(N-acetylneuraminyl)-D-galactosyl-D-glucosylceramide => GM3. N-Acetyl-D-galactosaminyl-(N-acetylneuraminyl)-D-galactosyl-D-glucosylceramide + H2O <=> GM3 + N-Acetyl-D-galactosamine (R04586, EC 3.2.1.52). Catalysed by hexosaminidase: 106459098, 106464733, 106471210.
- GA1 => GA2. GA1 + H2O <=> GA2 + D-Galactose (R05112, EC 3.2.1.23). Catalysed by beta-galactosidase: 106467678.
- GA2 => Lactosylceramide. GA2 + H2O <=> Lactosylceramide + N-Acetyl-D-galactosamine (R03492, EC 3.2.1.52). Catalysed by hexosaminidase: 106459098, 106464733, 106471210.
- D-Glucosylsphingosine => Sphingosine. D-Glucosylsphingosine + H2O <=> D-Glucose + Sphingosine (R13178, EC 3.2.1.45). Catalysed by glucosylceramidase: 106473865.

## Other genes on the map
- 106460982: ganglioside GM2 activator-like [K12383]
- 106463561: ganglioside GM2 activator-like [K12383]
- 106477011: ganglioside GM2 activator-like [K12383]
- 111085648: ganglioside GM2 activator-like [K12383]
- 111086610: ganglioside GM2 activator-like [K12383]
- 111089918: ganglioside GM2 activator-like [K12383]
